# CD9
Organism: Bos taurus
Protein name: CD9 antigen

Ligands in cell-cell communication lists:
ADAM17: listed by ConnectomeDB2025; inferred from the human pair; PMID 21365281
ADAM2 (Disintegrin and metalloproteinase domain-containing protein 2): listed by ConnectomeDB2025; inferred from the human pair; PMID 10518536
HBEGF: listed by ConnectomeDB2025; inferred from the human pair; PMID 11735113
IL16 (Pro-interleukin-16): listed by ConnectomeDB2025; inferred from the human pair; PMID 16144798, 29884309